Pyridoxal phosphate biosynthesis in Nisaea acidiphila MEBiC11861

Genome GCF_024662015.1 (Alphaproteobacteria); 6 of 8 orthologous groups present.

- PdxB, 4-phosphoerythronate dehydrogenase (COG1052; EC 1.1.1.290): NUH88_RS10455 (WP_257771978.1, 328 aa), NUH88_RS19495 (WP_257768322.1, 314 aa)
- dxs, Deoxyxylulose-5-phosphate synthase (COG1154; EC 2.2.1.7): NUH88_RS03345 (WP_257769964.1, 639 aa)
- pdxA, 4-hydroxy-L-threonine phosphate dehydrogenase PdxA (COG1995; EC 1.1.1.262): NUH88_RS04495 (WP_257770213.1, 338 aa), NUH88_RS18100 (WP_257767866.1, 353 aa)
- pdxJ, Pyridoxine 5'-phosphate synthase PdxJ (COG0854; EC 2.6.99.2): NUH88_RS01715 (WP_257769585.1, 251 aa)
- pdxK, Pyridoxal/pyridoxine/pyridoxamine kinase (COG2240; EC 2.7.1.35): NUH88_RS11520 (WP_257766556.1, 279 aa)
- pdxH, Pyridoxine/pyridoxamine 5'-phosphate oxidase (COG0259; EC 1.4.3.5): NUH88_RS07355 (WP_257771040.1, 198 aa)
Not found in this genome: SNZ1 (COG0214), SNZ2 (COG0311)
